CMP-3-deoxy-D-manno-octulosonate biosynthesis in Rickettsia asembonensis

Class: Nucleotide-sugar biosynthesis. Proteins placed by automatic annotation (unreviewed entries).

Sub-pathway: CMP-3-deoxy-D-manno-octulosonate from 3-deoxy-D-manno-octulosonate and CTP
Step 1 of 1: 3-deoxy-manno-octulosonate cytidylyltransferase (EC 2.7.7.38). Genes: kdsB (SB78_01615, A0A0C2RAA3)
  3-deoxy-alpha-D-manno-oct-2-ulosonate + CTP = CMP-3-deoxy-beta-D-manno-octulosonate + diphosphate [RHEA:23448]
